Mismatch repair - Pseudomonas plecoglossicida
KEGG pathway ppj03430
Organism: Pseudomonas plecoglossicida (Prokaryotes > Bacteria > other Gammaproteobacteria > Pseudomonas)
Projected from a reference pathway through KEGG orthologs, so not all of it need apply to this organism.
Class: Genetic Information Processing > Replication and repair

## Genes
RK21_03778: DNA mismatch repair protein MutS [K03555]
RK21_05635: DNA mismatch repair protein [K03572]
RK21_04991: DNA-dependent helicase II [K03657; EC 5.6.2.4]
RK21_00234: exonuclease I [K01141; EC 3.1.11.1]
RK21_03944: exodeoxyribonuclease [K03601; EC 3.1.11.6]
RK21_04486: exodeoxyribonuclease VII small subunit [K03602; EC 3.1.11.6]
RK21_03879: single-stranded-DNA-specific exonuclease RecJ [K07462; EC 3.1.-.-]
RK21_04531: single-stranded DNA-binding protein [K03111]
RK21_01074: single-stranded DNA-binding protein [K03111]
RK21_03797: DNA polymerase III subunit alpha [K02337; EC 2.7.7.7]
RK21_05105: DNA polymerase III subunit beta [K02338; EC 2.7.7.7]
RK21_00838: DNA polymerase III subunit gamma/tau [K02343; EC 2.7.7.7]
RK21_05741: DNA polymerase III subunit delta [K02340; EC 2.7.7.7]
RK21_03473: DNA polymerase III subunit delta [K02341; EC 2.7.7.7]
RK21_05771: DNA polymerase III subunit epsilon [K02342; EC 2.7.7.7]
RK21_00961: DNA polymerase III subunit epsilon [K02342; EC 2.7.7.7]
RK21_04665: DNA polymerase III subunit epsilon [K02342; EC 2.7.7.7]
RK21_03991: DNA polymerase III subunit chi [K02339; EC 2.7.7.7]
RK21_05557: NAD-dependent DNA ligase LigB [K01972; EC 6.5.1.2]
RK21_00834: NAD-dependent DNA ligase LigA [K01972; EC 6.5.1.2]
